Acetyl-CoA biosynthesis in Dyadobacter koreensis

Class: Metabolic intermediate biosynthesis. Proteins placed by automatic annotation (unreviewed entries).

Sub-pathway: acetyl-CoA from acetate
Step 1 of 2: acetate kinase (EC 2.7.2.1). Genes: ackA (SAMN04487995_4450, A0A1H6YQA4)
  acetate + ATP = acetyl phosphate + ADP [RHEA:11352]
